Acylcarnitine 10-Hydroxydodec-4-enedioylcarnitine (SMP0124028, PW125484)

Organism: Homo sapiens
Category: Metabolite Pathway / Metabolic

Summary:
10-Hydroxydodec-4-enedioylcarnitine is an acylcarnitine. The general role of acylcarnitines is to transport acyl-groups, organic acids and fatty acids, from the cytoplasm into the mitochondria so that they can be broken down to produce energy. As part of this process, 10-hydroxydodec-4-enedioic acid is first transported into the cell via the long-chain fatty acid transport protein 1 (FATP1). Once inside the cell it undergoes a reaction to form an acyl-CoA derivative called 10-hydroxydodec-4-enedioyl-CoA. This reaction is facilitated by the long-chain fatty-acid CoA ligase 1 protein, which adds a CoA moiety to appropriate acyl groups. Many acyl-CoA groups will then further react with other zwitterionic compounds such as carnitine (to form acylcarnitines) and amino acids (to form acyl amides). The carnitine needed to form acylcarnitines inside the cell is transported into the cell by the organic cation/carnitine transporter 2. In forming an acylcarnitine derivative, 10-hydroxydodec-4-enedioyl-CoA reacts with L-carnitine to form 10-hydroxydodec-4-enedioylcarnitine. This reaction is catalyzed by carnitine O-palmitoyltransferase. This enzyme resides in the mitochondrial outer membrane. While this reaction takes place, the 10-hydroxydodec-4-enedioylcarnitine is moved into the mitochondrial intermembrane space. Following the reaction, the newly synthesized acylcarnitine is transported into the mitochondrial matrix by a mitochondrial carnitine/acylcarnitine carrier protein found in the mitochondrial inner membrane. Once in the matrix, 10-hydroxydodec-4-enedioylcarnitine can react with the carnitine O-palmitoyltransferase 2 enzyme found in the mitochondrial inner membrane to once again form 10-hydroxydodec-4-enedioyl-CoA and L-carnitine. 10-Hydroxydodec-4-enedioyl-CoA then enters into the mitochondrial beta-oxidation pathway to form aceytl-CoA. Acetyl-CoA can go on to enter the TCA cycle, or it can react with L-carnitine to form L-acetylcarnitine in a reaction catalyzed by Carnitine O-acetyltransferase. This reaction can occur in both directions, and L-acetylcarnitine and CoA can react to form acetyl-CoA and L-carnitine in certain circumstances. Finally, acetyl-CoA in the cytosol can be catalyzed by acetyl-CoA carboxylase 1 to form malonyl-CoA, which inhibits the action of carnitine O-palmitoyltransferase 1, thereby preventing 10-hydroxydodec-4-enedioylcarnitine from forming and thereby preventing it from being transported into the mitochondria.

Reactions among these elements:
1. Malonyl-CoA => Acetyl-CoA + Carbon dioxide; enzyme: Malonyl-CoA decarboxylase, mitochondrial (MLYCD)
2. Acetyl-CoA + L-Carnitine <=> L-Acetylcarnitine + Coenzyme A; enzyme: Carnitine O-acetyltransferase (CRAT)
3. L-Acetylcarnitine + L-Carnitine => Acetyl-CoA + Coenzyme A; enzyme: Carnitine O-acetyltransferase (CRAT)
4. Acetyl-CoA => Malonyl-CoA; enzyme: Acetyl-CoA carboxylase 1 (ACACA)

Proteins:
Carnitine O-palmitoyltransferase 1, liver isoform (CPT1A, P50416); Long-chain fatty acid transport protein 1 (SLC27A1, Q6PCB7); Mitochondrial carnitine/acylcarnitine carrier protein (SLC25A20, O43772); Long-chain-fatty-acid--CoA ligase 1 (ACSL1, P33121); Acetyl-CoA carboxylase 1 (ACACA, Q13085); Malonyl-CoA decarboxylase, mitochondrial (MLYCD, O95822); Carnitine O-palmitoyltransferase 2, mitochondrial (CPT2, P23786); Carnitine O-acetyltransferase (CRAT, P43155); Transporter

Genes in the diagram:
SLC22A5

Compounds and other labels in the diagram:
Acetyl-CoA; Adenosine monophosphate; Adenosine triphosphate; Biotin; Carbon dioxide; Coenzyme A; Fatty Acids; L-Acetylcarnitine; L-Carnitine; Magnesium; Malonyl-CoA; Manganese; Pyrophosphate

References:
PMID 1607358, PMID 8584017, PMID 14702039, PMID 12189492, PMID 7892212